Organism: Gluconacetobacter johannae. Proteins placed by automatic annotation (unreviewed entries).

Sub-pathway: UDP-alpha-D-glucuronate from UDP-alpha-D-glucose
Step 1 of 1: UDP-glucose 6-dehydrogenase (EC 1.1.1.22). Genes: HLH21_03595 (A0A7W4J5J0), HLH21_08910 (A0A7W4J7D2)
  UDP-alpha-D-glucose + 2 NAD(+) + H2O = UDP-alpha-D-glucuronate + 2 NADH + 3 H(+) [RHEA:23596]

Pathway: UDP-alpha-D-glucuronate biosynthesis (nucleotide-sugar biosynthesis) in Gluconacetobacter johannae.
